Minicystis-rosea (paromita98/RECONSTRUCTION-OF-GENOME-SCALE-METABOLIC-MODEL): pyruvate fermentation to butanol I
Organism: Minicystis rosea
33 reactions and 28 genes.

1. Ethanol:NADP+ oxidoreductase (rxn00536_c0), EC 1.1.1.2
   NADP + Ethanol ⇌ H+ + NADPH + Acetaldehyde  (cytosol)
   Genes: NZ_CP016211_1_14746167_14745130 or NZ_CP016211_1_1735056_1736078 or NZ_CP016211_1_7099218_7100222 or NZ_CP016211_1_7223406_7222429
   KEGG R00746; MetaNetX MNXR95726

2. Glycerol:NADP+ oxidoreductase (rxn00765_c0), EC 1.1.1.2
   NADP + Glycerol ⇌ H+ + NADPH + D-Glyceraldehyde  (cytosol)
   Genes: NZ_CP016211_1_14617709_14618524 or NZ_CP016211_1_14746167_14745130 or NZ_CP016211_1_1735056_1736078 or NZ_CP016211_1_7099218_7100222 or NZ_CP016211_1_7223406_7222429
   KEGG R01041; MetaNetX MNXR95711

3. butanal:NAD+ oxidoreductase (CoA-acylating) (rxn00869_c0), EC 1.2.1.10
   NAD + CoA + Butanal ⇌ H+ + NADH + Butyryl-CoA  (cytosol)
   Genes: NZ_CP016211_1_5021312_5022634
   KEGG R01172; MetaNetX MNXR96320

4. butanoyl-CoA:acetyl-CoA C-butanoyltransferase (rxn00874_c0), EC 2.3.1.16, 2.3.1.9
   Acetyl-CoA + Butyryl-CoA ⇌ CoA + 3-Oxohexanoyl-CoA  (cytosol)
   Genes: NZ_CP016211_1_11582027_11580759 or NZ_CP016211_1_11746263_11747450
   KEGG R01177; MetaNetX MNXR95196

5. (S)-Hydroxyhexanoyl-CoA:NAD+ oxidoreductase (rxn03249_c0), EC 1.1.1.35
   NAD + (S)-Hydroxyhexanoyl-CoA ⇌ H+ + NADH + 3-Oxohexanoyl-CoA  (cytosol)
   Genes: NZ_CP016211_1_11580693_11578555 or NZ_CP016211_1_3588381_3586222
   KEGG R04748; MetaNetX MNXR100543

6. (S)-3-Hydroxybutanoyl-CoA:NAD+ oxidoreductase (rxn01451_c0), EC 1.1.1.35
   NAD + (S)-3-Hydroxybutyryl-CoA ⇌ H+ + NADH + Acetoacetyl-CoA  (cytosol)
   Genes: NZ_CP016211_1_11580693_11578555 or NZ_CP016211_1_3588381_3586222
   KEGG R01975; MetaNetX MNXR100541

7. Acetyl-CoA:acetyl-CoA C-acetyltransferase (rxn00178_c0), EC 2.3.1.16, 2.3.1.9
   2 Acetyl-CoA ⇌ CoA + Acetoacetyl-CoA  (cytosol)
   Genes: NZ_CP016211_1_11582027_11580825 or NZ_CP016211_1_11746248_11747453 or NZ_CP016211_1_11976313_11975165 or NZ_CP016211_1_12117659_12118888 or NZ_CP016211_1_13986125_13987357 or NZ_CP016211_1_3589610_3588408 or NZ_CP016211_1_3790429_3789248
   KEGG R00238; MetaNetX MNXR95194

8. indole-3-ethanol:NADP+ oxidoreductase (rxn01939_c0), EC 1.1.1.2
   NADP + Tryptophol ⇌ H+ + NADPH + Indoleacetaldehyde  (cytosol)
   Genes: NZ_CP016211_1_14746167_14745130 or NZ_CP016211_1_1735056_1736078 or NZ_CP016211_1_7099218_7100222 or NZ_CP016211_1_7223406_7222429
   KEGG R02680; MetaNetX MNXR107662

9. (S)-3-Hydroxybutanoyl-CoA hydro-lyase (rxn02167_c0), EC 4.2.1.55
   (S)-3-Hydroxybutyryl-CoA ⇌ H2O + Crotonyl-CoA  (cytosol)
   KEGG R03026; MetaNetX MNXR97883

10. (3R)-3-Hydroxybutanoyl-CoA hydro-lyase (rxn02168_c0), EC 4.2.1.55
   (R)-3-Hydroxybutanoyl-CoA ⇌ H2O + Crotonyl-CoA  (cytosol)
   KEGG R03027; MetaNetX MNXR107898

11. rxn03874 (rxn03874_c0), EC 4.2.1.55
   H+ + H2O + Crotonyl-CoA ⇌ 3-Hydroxybutanoyl-CoA  (cytosol)
   KEGG R05595; MetaNetX MNXR109706

12. Butyryl-CoA dehydrogenase (Etf complex) (rxn90001_c0), EC 1.3.1.109
   2 NADH + Crotonyl-CoA + 2 Oxidizedferredoxin → 2 NAD + Butyryl-CoA + 2 Reducedferredoxin  (cytosol)
   Genes: NZ_CP016211_1_10260505_10259369 or NZ_CP016211_1_10947486_10946278 or NZ_CP016211_1_11441501_11442628 or NZ_CP016211_1_12069918_12068788 or NZ_CP016211_1_12903599_12902478 or NZ_CP016211_1_13009530_13008382 or NZ_CP016211_1_13296540_13297664 or NZ_CP016211_1_14079093_14080229 or NZ_CP016211_1_1888611_1889738 or NZ_CP016211_1_2004127_2005248 or NZ_CP016211_1_8252097_8253245

13. pyruvate ferredoxin oxidoreductase (rxn05938_c0), EC 1.2.7.1, 1.2.7.2
   CO2 + H+ + Acetyl-CoA + 2 Reducedferredoxin ⇌ Pyruvate + CoA + 2 Oxidizedferredoxin  (cytosol)

14. PDH2 (rxn10951_c0), EC 1.2.7.1, 1.2.7.2
   Pyruvate + 2 H+ + CoA + FMN → CO2 + Acetyl-CoA + FMNH2  (cytosol)

15. 2-oxobutanoate:ferredoxin 2-oxidoreductase (CoA-propionylating) (rxn05940_c0), EC 1.2.7.1, 1.2.7.2
   CoA + 2-Oxobutyrate + 2 Oxidizedferredoxin → CO2 + H+ + Propionyl-CoA + 2 Reducedferredoxin  (cytosol)

16. (S)-3-Hydroxyhexadecanoyl-CoA:NAD+ oxidoreductase (rxn03239_c0), EC 1.1.1.35
   NAD + (S)-3-Hydroxyhexadecanoyl-CoA ⇌ H+ + NADH + 3-Oxopalmitoyl-CoA  (cytosol)
   Genes: NZ_CP016211_1_11580693_11578555 or NZ_CP016211_1_3588381_3586222
   KEGG R04737; MetaNetX MNXR100548

17. (S)-3-Hydroxydodecanoyl-CoA:NAD+ oxidoreductase (rxn03242_c0), EC 1.1.1.35
   NAD + (S)-3-Hydroxydodecanoyl-CoA ⇌ H+ + NADH + 3-Oxododecanoyl-CoA  (cytosol)
   Genes: NZ_CP016211_1_11580693_11578555 or NZ_CP016211_1_3588381_3586222
   KEGG R04741; MetaNetX MNXR100546

18. (S)-Hydroxydecanoyl-CoA:NAD+ oxidoreductase (rxn03244_c0), EC 1.1.1.35
   NAD + (S)-Hydroxydecanoyl-CoA ⇌ H+ + NADH + 3-Oxodecanoyl-CoA  (cytosol)
   Genes: NZ_CP016211_1_11580693_11578555 or NZ_CP016211_1_3588381_3586222
   KEGG R04743; MetaNetX MNXR100545

19. (S)-Hydroxyoctanoyl-CoA:NAD+ oxidoreductase (rxn03246_c0), EC 1.1.1.35
   NAD + (S)-Hydroxyoctanoyl-CoA ⇌ H+ + NADH + 3-Oxooctanoyl-CoA  (cytosol)
   Genes: NZ_CP016211_1_11580693_11578555 or NZ_CP016211_1_3588381_3586222
   KEGG R04745; MetaNetX MNXR100544

20. 3alpha,7alpha,24-trihydroxy-5beta-cholestanoyl-CoA:NAD+ oxidoreductase (rxn03287_c0), EC 1.1.1.35
   NAD + 3alpha,7alpha,24-Trihydroxy-5beta-cholestanoyl-CoA ⇌ H+ + NADH + 3alpha,7alpha-Dihydroxy-5beta-24-oxocholestanoyl-CoA  (cytosol)
   Genes: NZ_CP016211_1_11580693_11578555 or NZ_CP016211_1_3588381_3586222
   KEGG R04810; MetaNetX MNXR109134

21. 3alpha,7alpha,12alpha,24-tetrahydroxy-5beta-cholestanoyl-CoA:NAD+ oxidoreductase (rxn03289_c0), EC 1.1.1.35
   NAD + 3alpha,7alpha,12alpha,24-Tetrahydroxy-5beta-cholestanoyl-CoA ⇌ H+ + NADH + 3alpha,7alpha,12alpha-Trihydroxy-5beta-24-oxocholestanoyl-CoA  (cytosol)
   Genes: NZ_CP016211_1_11580693_11578555 or NZ_CP016211_1_3588381_3586222
   KEGG R04812; MetaNetX MNXR109136

22. 3alpha,7alpha,12alpha,24-tetrahydroxy-5beta-cholestanoyl-CoA:NAD+ oxidoreductase (rxn15495_c0), EC 1.1.1.35
   NAD + (24R,25R)-3alpha,7alpha,12alpha,24-Tetrahydroxy-5beta-cholestan-26- oyl-CoA ⇌ H+ + NADH + 3alpha,7alpha,12alpha-Trihydroxy-5beta-24-oxocholestanoyl-CoA  (cytosol)
   Genes: NZ_CP016211_1_11580693_11578555 or NZ_CP016211_1_3588381_3586222

23. 6-Hydroxyhexanoate:NADP+ oxidoreductase (rxn03546_c0), EC 1.1.1.2
   NADP + 6-Hydroxyhexanoate ⇌ H+ + NADPH + 6-Oxohexanoate  (cytosol)
   Genes: NZ_CP016211_1_14746167_14745130 or NZ_CP016211_1_1735056_1736078 or NZ_CP016211_1_7099218_7100222 or NZ_CP016211_1_7223406_7222429
   KEGG R05231; MetaNetX MNXR109407

24. (3S)-3-Hydroxyacyl-CoA:NAD+ oxidoreductase (rxn03860_c0), EC 1.1.1.35
   NAD + (Hydroxymethylphenyl)succinyl-CoA ⇌ H+ + NADH + Benzoylsuccinyl-CoA  (cytosol)
   Genes: NZ_CP016211_1_11580693_11578555 or NZ_CP016211_1_3588381_3586222
   KEGG R05575; MetaNetX MNXR109693

25. (S)-3-hydroxyacyl-CoA:NAD+ oxidoreductase (rxn04750_c0), EC 1.1.1.35
   H+ + NADH + 3-Oxoadipyl-CoA → NAD + (3S)-3-Hydroxyadipyl-CoA  (cytosol)
   Genes: NZ_CP016211_1_11580693_11578555 or NZ_CP016211_1_3588381_3586222
   KEGG R06941; MetaNetX MNXR100555

26. (3S)-3-Hydroxyacyl-CoA:NAD+ oxidoreductase (rxn06037_c0), EC 1.1.1.35
   NAD + (S)-3-Hydroxyacyl-CoA ⇌ H+ + NADH + 3-Oxoacyl-CoA  (cytosol)
   Genes: NZ_CP016211_1_11580693_11578555 or NZ_CP016211_1_3588381_3586222
   KEGG R01778; MetaNetX MNXR100551

27. (S)-3-Hydroxytetradecanoyl-CoA:NAD+ oxidoreductase (rxn06777_c0), EC 1.1.1.35
   H+ + NADH + 3-Oxotetradecanoyl-CoA → NAD + (S)-3-Hydroxytetradecanoyl-CoA  (cytosol)
   Genes: NZ_CP016211_1_11580693_11578555 or NZ_CP016211_1_3588381_3586222
   KEGG R04739; MetaNetX MNXR100547

28. rxn07680 (rxn07680_c0), EC 1.1.1.35
   NAD + 3-Hydroxy-OPC8-CoA ⇌ H+ + NADH + 3-Oxo-OPC8-CoA  (cytosol)
   Genes: NZ_CP016211_1_11580693_11578555 or NZ_CP016211_1_3588381_3586222
   KEGG R07890; MetaNetX MNXR111473

29. rxn07684 (rxn07684_c0), EC 1.1.1.35
   NAD + 3-Hydroxy-OPC6-CoA ⇌ H+ + NADH + 3-Oxo-OPC6-CoA  (cytosol)
   Genes: NZ_CP016211_1_11580693_11578555 or NZ_CP016211_1_3588381_3586222
   KEGG R07894; MetaNetX MNXR111477

30. rxn07688 (rxn07688_c0), EC 1.1.1.35
   NAD + 3-Hydroxy-OPC4-CoA ⇌ H+ + NADH + 3-Oxo-OPC4-CoA  (cytosol)
   Genes: NZ_CP016211_1_11580693_11578555 or NZ_CP016211_1_3588381_3586222
   KEGG R07898; MetaNetX MNXR111481

31. 3-hydroxy-5-methylhex-4-enoyl-CoA:NAD+ oxidoreductase (rxn07883_c0), EC 1.1.1.35
   NAD + 3-Hydroxy-5-methylhex-4-enoyl-CoA ⇌ H+ + NADH + 5-Methyl-3-oxo-4-hexenoyl-CoA  (cytosol)
   Genes: NZ_CP016211_1_11580693_11578555 or NZ_CP016211_1_3588381_3586222
   KEGG R08094; MetaNetX MNXR111673

32. 3-hydroxyacyl-CoA dehydrogenase (3-oxooctadecanoyl-CoA) (rxn08700_c0), EC 1.1.1.35
   NAD + (S)-3-Hydroxyoctadecanoyl-CoA → H+ + NADH + 3-Oxostearoyl-CoA  (cytosol)
   Genes: NZ_CP016211_1_11580693_11578555 or NZ_CP016211_1_3588381_3586222

33. 3-Hydroxy-2-methylpropanoate:NAD+ oxidoreductase (rxn15510_c0), EC 1.1.1.35
   NAD + (2R)-3-hydroxy-2-methylpropanoate ⇌ H+ + NADH + (2S)-2-methyl-3-oxopropanoate  (cytosol)
   Genes: NZ_CP016211_1_11580693_11578555 or NZ_CP016211_1_3588381_3586222

Genes: NZ_CP016211_1_11582027_11580825, NZ_CP016211_1_11746248_11747453, NZ_CP016211_1_11976313_11975165, NZ_CP016211_1_12117659_12118888, NZ_CP016211_1_13986125_13987357, NZ_CP016211_1_3589610_3588408, NZ_CP016211_1_3790429_3789248, NZ_CP016211_1_14746167_14745130, NZ_CP016211_1_1735056_1736078, NZ_CP016211_1_7099218_7100222, NZ_CP016211_1_7223406_7222429, NZ_CP016211_1_14617709_14618524, NZ_CP016211_1_5021312_5022634, NZ_CP016211_1_11582027_11580759, NZ_CP016211_1_11746263_11747450, NZ_CP016211_1_11580693_11578555, NZ_CP016211_1_3588381_3586222, NZ_CP016211_1_10260505_10259369, NZ_CP016211_1_10947486_10946278, NZ_CP016211_1_11441501_11442628, NZ_CP016211_1_12069918_12068788, NZ_CP016211_1_12903599_12902478, NZ_CP016211_1_13009530_13008382, NZ_CP016211_1_13296540_13297664, NZ_CP016211_1_14079093_14080229, NZ_CP016211_1_1888611_1889738, NZ_CP016211_1_2004127_2005248, NZ_CP016211_1_8252097_8253245